Organism: Penicillium coprophilum. Proteins placed by automatic annotation (unreviewed entries).

Member: D-xylose reductase (NADH) (EC 1.1.1.430); D-xylose reductase [NAD(P)H] (EC 1.1.1.307); D-xylose reductase (NADPH) (EC 1.1.1.431). Genes: PENCOP_c007G04089 (A0A1V6ULB3)
  xylitol + NAD(+) = D-xylose + NADH + H(+) [RHEA:27441]
  xylitol + NADP(+) = D-xylose + NADPH + H(+) [RHEA:27445]

Pathway: D-xylose degradation (carbohydrate metabolism) in Penicillium coprophilum.
